Protein modification > targeting peptide maturation > mitochondrion > IMP inner mitochondrial membrane signal peptidase heterodimer > component IMP2
Triticum dicoccoides, MapMan bin assignment (PLAZA 5.0)

Identifier: 18.11.2.1.2
Parent bin: Protein modification > targeting peptide maturation > mitochondrion > IMP inner mitochondrial membrane signal peptidase heterodimer

Genes assigned to this bin (6):
LOC119294036 TRIDC2AG000660 TRIDC4AG055410 TRIDC5AG044920 TRIDC5AG059510 TRIDC5BG048850
